Lipoprotein biosynthesis (diacylglyceryl transfer) in Paraburkholderia caffeinitolerans

Class: Protein modification. Proteins placed by automatic annotation (unreviewed entries).

Member: phosphatidylglycerol--prolipoprotein diacylglyceryl transferase (EC 2.5.1.145). Genes: lgt (LMG28688_00282, A0A6J5FFL3)
  L-cysteinyl-[prolipoprotein] + a 1,2-diacyl-sn-glycero-3-phospho-(1'-sn-glycerol) = an S-1,2-diacyl-sn-glyceryl-L-cysteinyl-[prolipoprotein] + sn-glycerol 1-phosphate + H(+) [RHEA:56712]
